Pathway: Polycyclic aromatic hydrocarbon degradation - Brenneria izadpanahii
KEGG pathway biz00624
Organism: Brenneria izadpanahii (Prokaryotes > Bacteria > Enterobacteria > Brenneria)
Projected from a reference pathway through KEGG orthologs, so not all of it need apply to this organism.
Class: Metabolism > Xenobiotics biodegradation and metabolism

Reactions:
4,5-Dihydroxyphthalate => 3,4-Dihydroxybenzoate. 4,5-Dihydroxyphthalate <=> 3,4-Dihydroxybenzoate + CO2 (R01635, EC 4.1.1.55). Catalysed by 4,5-dihydroxyphthalate decarboxylase: HC231_19335.
4-Hydroxyphthalate => 3-Hydroxybenzoate. 4-Hydroxyphthalate <=> 3-Hydroxybenzoate + CO2 (R05375, EC 4.1.1.55). Catalysed by 4,5-dihydroxyphthalate decarboxylase: HC231_19335.
